2-oxosuberate biosynthesis in Methanocaldococcus villosus KIN24-T80

Class: Organic acid metabolism. Proteins placed by automatic annotation (unreviewed entries).

Member: methanogen homoaconitase (EC 4.2.1.114). Genes: hacB (J422_04238, N6UUN5)
  (2R)-homocitrate = (2R,3S)-homoisocitrate [RHEA:32303]
